Mismatch repair - Camponotus floridanus (Florida carpenter ant)
KEGG pathway cfo03430
Organism: Camponotus floridanus (Florida carpenter ant) (Eukaryotes > Animals > Insects > Hymenoptera)
The steps and any description are KEGG's general ones. This genome's genes are matched to them by orthology.
Class: Genetic Information Processing > Replication and repair

## Genes
- mtSSB (105248355): single-stranded DNA-binding protein, mitochondrial isoform X1 [K03111]
- Pms2 (105249134): mismatch repair endonuclease PMS2 [K10858]
- Mlh1 (105253440): DNA mismatch repair protein Mlh1 [K08734]
- Msh6 (105255559): probable DNA mismatch repair protein Msh6 isoform X1 [K08737]
- spel1 (105249227): DNA mismatch repair protein Msh2 isoform X2 [K08735]
- Gnf1 (105258143): replication factor C subunit 1 isoform X1 [K10754]
- RfC4 (105252053): replication factor C subunit 2 [K10755]
- 105252504: replication factor C subunit 4 [K10755]
- RfC3 (105256421): replication factor C subunit 5 [K10756]
- RfC38 (105258644): replication factor C subunit 3 [K10756]
- PCNA (105249770): proliferating cell nuclear antigen [K04802]
- tos (105255875): exonuclease 1 isoform X2 [K10746; EC 3.1.-.-]
- RpA-70 (105256382): replication protein A 70 kDa DNA-binding subunit [K07466]
- RPA2 (105253564): replication protein A 32 kDa subunit [K10739]
- DNApol-delta (105257889): DNA polymerase delta catalytic subunit [K02327; EC 2.7.7.7]
- 105254139: DNA polymerase delta small subunit [K02328]
- 105255431: DNA polymerase delta subunit 2 [K02328]
- 105248312: DNA polymerase delta subunit 3 isoform X1 [K03504]
- DNAlig1 (105259166): DNA ligase 1 isoform X1 [K10747; EC 6.5.1.1, 6.5.1.6, 6.5.1.7]
